Sphingobacterium spiritivorum FDAARGOS_1145

Carbohydrate-active enzymes of this genome, by CAZy family (locus or protein name [GenBank protein]).
Taxonomy ID: 258
Lineage: cellular organisms; Bacteria; Pseudomonadati; FCB group; Bacteroidota/Chlorobiota group; Bacteroidota; Sphingobacteriia; Sphingobacteriales; Sphingobacteriaceae; Sphingobacterium
Glycoside Hydrolases (GH) in 90 proteins; GlycosylTransferases (GT) in 46 proteins; Polysaccharide Lyases (PL) in 6 proteins; Carbohydrate Esterases (CE) in 12 proteins; Carbohydrate-Binding Modules (CBM) in 11 proteins

GH1 (1): I6J02_15845 [QQT25184.1]
GH2 (5): I6J02_18650 [QQT25713.1]; I6J02_06645 [QQT27521.1]; I6J02_07410 [QQT27661.1]; I6J02_21285 [QQT26199.1]; I6J02_09500 [QQT28050.1]
GH3 (4): I6J02_01085 (BglX) [QQT28256.1]; I6J02_19110 [QQT25797.1]; I6J02_06120 [QQT27425.1]; I6J02_10190 [QQT28178.1]
GH9+CEnc (1): I6J02_05955 [QQT27396.1]
GH15 (1): I6J02_15645 [QQT25146.1]
GH18 (3): I6J02_04620 [QQT27150.1]; I6J02_00790 [QQT26426.1]; I6J02_20255 [QQT26005.1]
GH19 (1): I6J02_02810 [QQT26812.1]
GH20 (6): I6J02_08810 [QQT27922.1]; I6J02_16455 [QQT25300.1]; I6J02_05085 [QQT27237.1]; I6J02_00630 [QQT26396.1]; I6J02_16450 [QQT25299.1]; I6J02_15745 [QQT25165.1]
GH23 (1): I6J02_12245 [QQT24521.1]
GH23+CBM50+CBM50 (1): I6J02_02490 [QQT26749.1]
GH25 (1): I6J02_15475 [QQT25112.1]
GH27 (1): I6J02_19520 [QQT25871.1]
GH28 (3): I6J02_03600 [QQT26961.1]; I6J02_04785 [QQT27180.1]; I6J02_04790 [QQT27181.1]
GH29 (10): I6J02_05245 [QQT27263.1]; I6J02_02445 [QQT26740.1]; I6J02_10195 [QQT28179.1]; I6J02_18520 [QQT25687.1]; I6J02_15165 [QQT25056.1]; I6J02_18515 [QQT25686.1]; I6J02_17350 [QQT25472.1]; I6J02_15750 [QQT25166.1]; I6J02_18055 [QQT25600.1]; I6J02_10180 [QQT28176.1]
GH30 (2): I6J02_14920 [QQT25008.1]; I6J02_19845 [QQT25927.1]
GH31 (1): I6J02_15300 [QQT25082.1]
GH33 (2): I6J02_10185 [QQT28177.1]; I6J02_13500 [QQT24756.1]
GH35 (1): I6J02_09685 [QQT28085.1]
GH43 (1): I6J02_09820 [QQT28111.1]
GH43+CBM6 (1): I6J02_10020 [QQT28148.1]
GH43+CBM91 (1): I6J02_03590 [QQT28265.1]
GH73 (1): I6J02_06815 [QQT27552.1]
GH73+CBM50 (1): I6J02_06810 [QQT27551.1]
GH78 (1): I6J02_00155 [QQT26302.1]
GH88 (4): I6J02_09265 [QQT28005.1]; I6J02_09275 [QQT28006.1]; I6J02_13070 [QQT24678.1]; I6J02_13785 [QQT24808.1]
GH92 (7): I6J02_18670 [QQT25717.1]; I6J02_16325 [QQT25276.1]; I6J02_08295 [QQT27829.1]; I6J02_15865 [QQT25188.1]; I6J02_17565 [QQT25510.1]; I6J02_10265 [QQT28193.1]; I6J02_08285 [QQT27827.1]
GH95 (3): I6J02_19100 [QQT25795.1]; I6J02_05240 [QQT27262.1]; I6J02_10125 [QQT28166.1]
GH105 (3): I6J02_04760 [QQT27175.1]; I6J02_03605 [QQT28266.1]; I6J02_04695 [QQT27162.1]
GH106 (1): I6J02_04755 [QQT27174.1]
GH109 (3): I6J02_09650 [QQT28079.1]; I6J02_17230 [QQT25449.1]; I6J02_19095 [QQT25794.1]
GH116 (1): I6J02_20205 [QQT25996.1]
GH117 (3): I6J02_04795 [QQT27182.1]; I6J02_20820 [QQT28430.1]; I6J02_07310 [QQT27643.1]
GH123 (2): I6J02_05795 [QQT27366.1]; I6J02_14985 [QQT25020.1]
GH125 (1): I6J02_14730 [QQT24972.1]
GH130 (2): I6J02_07775 [QQT28303.1]; I6J02_07540 [QQT28301.1]
GH144 (2): I6J02_14850 [QQT28374.1]; I6J02_01080 [QQT26482.1]
GH154 (2): I6J02_13790 [QQT28360.1]; I6J02_09260 [QQT28004.1]
GH171 (2): I6J02_16925 [QQT25389.1]; I6J02_05965 [QQT27398.1]
GH177 (2): I6J02_00920 [QQT26452.1]; I6J02_00235 [QQT26318.1]
GT1 (1): I6J02_21600 [QQT26261.1]
GT2 (13): I6J02_19605 [QQT25885.1]; I6J02_15255 [QQT25073.1]; I6J02_04250 [QQT27080.1]; I6J02_06205 [QQT27442.1]; I6J02_19615 [QQT25887.1]; I6J02_09470 [QQT28044.1]; I6J02_00405 [QQT26351.1]; I6J02_04255 [QQT27081.1]; I6J02_06195 [QQT27440.1]; I6J02_15250 [QQT25072.1]; I6J02_17010 [QQT25406.1]; I6J02_04270 [QQT27084.1]; I6J02_08220 [QQT27814.1]
GT4 (12): I6J02_11025 [QQT24300.1]; I6J02_04245 [QQT27079.1]; I6J02_19575 [QQT28415.1]; I6J02_03695 (BshA) [QQT26979.1]; I6J02_19580 [QQT25881.1]; I6J02_04350 [QQT27099.1]; I6J02_19595 (fragment) [QQT25883.1]; I6J02_11035 [QQT24302.1]; I6J02_04265 [QQT27083.1]; I6J02_19590 (fragment) [QQT28416.1]; I6J02_07785 [QQT27732.1]; I6J02_19585 [QQT25882.1]
GT5 (2): I6J02_15310 [QQT25084.1]; I6J02_04630 (fragment) [QQT27151.1]
GT19 (1): I6J02_17205 (LpxB) [QQT25444.1]
GT20 (1): I6J02_15640 [QQT25145.1]
GT28 (1): I6J02_11105 (MurG) [QQT24316.1]
GT30 (1): I6J02_08460 [QQT27861.1]
GT51 (4): I6J02_10435 (MtgA) [QQT28226.1]; I6J02_04575 [QQT27141.1]; I6J02_15500 [QQT25117.1]; I6J02_05635 [QQT27335.1]
GT101 (1): I6J02_19610 [QQT25886.1]
GT118 (1): I6J02_08175 [QQT27806.1]
GT119 (2): I6J02_11100 [QQT24315.1]; I6J02_01505 (RodA) [QQT26562.1]
GT129 (1): I6J02_19600 [QQT25884.1]
GTnc (5): I6J02_10565 [QQT28331.1]; I6J02_04260 [QQT27082.1]; I6J02_08215 [QQT27813.1]; I6J02_04240 [QQT27078.1]; I6J02_07415 [QQT27662.1]
PL1 (1): I6J02_05410 [QQT27294.1]
PL8 (2): I6J02_13050 [QQT24675.1]; I6J02_20870 [QQT26120.1]
PL10 (1): I6J02_03610 (PelA) [QQT26962.1]
PL11 (1): I6J02_04770 [QQT27177.1]
PL21 (1): I6J02_21185 [QQT26180.1]
CE4 (1): I6J02_19985 [QQT25955.1]
CE8 (2): I6J02_03595 [QQT26960.1]; I6J02_03585 [QQT26959.1]
CE9 (3): I6J02_06045 (NagA) [QQT27411.1]; I6J02_16440 (NagA) [QQT25297.1]; I6J02_09665 (NagA) [QQT28323.1]
CE11 (1): I6J02_08895 [QQT27938.1]
CE12 (2): I6J02_04765 [QQT27176.1]; I6J02_03650 [QQT26970.1]
CE14 (1): I6J02_17845 (Bshb1) [QQT25560.1]
CE20 (1): I6J02_04700 [QQT27163.1]
CBM13 (3): I6J02_18885 [QQT25756.1]; I6J02_20380 [QQT26030.1]; I6J02_02145 [QQT26686.1]
CBM48 (1): I6J02_20950 [QQT26134.1]
CBM48+GH13 (1): I6J02_15305 (GlgB) [QQT25083.1]
CBM50+CBM50 (1): I6J02_14520 [QQT24931.1]
CBM96 (1): I6J02_16480 [QQT25305.1]